Organism: Sediminibacillus dalangtanensis DP4-553-S, genome GCF_017792025.1 (Bacilli); 2 of 3 orthologous groups of one pathway present.

- ThrB, Homoserine kinase (COG0083; EC 2.7.1.39): ERJ70_RS13435 (WP_209365339.1, 298 aa)
- ThrC, Threonine synthase (COG0498; EC 4.2.3.1): ERJ70_RS13440 (WP_209365340.1, 353 aa)
Not found in this genome: SrkA (COG2334)

Pathway or system: Threonine biosynthesis.
